Glycolysis / Gluconeogenesis in Halobacillus halophilus DSM 2266 type strain DSM 2266
Subsystem of EMBL GEMs Halobacillus halophilus DSM 2266 type strain DSM 2266, a genome-scale metabolic model of Halobacillus halophilus DSM 2266 type strain DSM 2266. It holds 20 reactions and 31 genes.
The model file names no subsystems; reactions are grouped by the subsystem or pathway that their identifiers have in BiGG, VMH, KEGG or MetaCyc, so a group may be only a fragment of its pathway.

- Ethanol + NADP+ <=> Acetaldehyde + H+ + NADPH in the cytosol. Alcohol dehydrogenase (ethanol, NADP) (EC 1.1.1.1, 1.1.1.184, 1.1.1.2), encoded by WP_014641851.1 or WP_014643424.1.
- D-Glycerate 2-phosphate <=> H2O + Phosphoenolpyruvate in the cytosol. Enolase (EC 4.2.1.11), encoded by WP_014644232.1.
- ADP + H+ + Phosphoenolpyruvate => ATP + Pyruvate in the cytosol. Pyruvate kinase (EC 2.7.1.40), encoded by WP_014643996.1.
- L-Lactate + NAD+ <=> H+ + NADH + Pyruvate in the cytosol. L-lactate dehydrogenase (EC 1.1.1.27), encoded by WP_014643758.1 or WP_014644491.1.
- CoA + NAD+ + Pyruvate => Acetyl-CoA + CO2 + NADH in the cytosol. Pyruvate dehydrogenase (EC 2.3.1.12), encoded by (WP_014643050.1 and WP_014643051.1 and WP_014643052.1) or (WP_014643049.1 and WP_014643050.1 and WP_014643051.1 and WP_014643052.1).
- NAD+ + Dihydrolipolprotein => H+ + NADH + Lipoylprotein in the cytosol. Glycine-cleavage complex (EC 1.8.1.4), encoded by WP_014643052.1.
- ATP + D-Glucose => ADP + D-Glucose 6-phosphate + H+ in the cytosol. Hexokinase (D-glucose:ATP) (EC 2.7.1.2), encoded by WP_014642216.1 or WP_014643753.1 or WP_014644763.1 or WP_014644765.1.
- D-Glucose 6-phosphate <=> D-Fructose 6-phosphate in the cytosol. Glucose-6-phosphate isomerase (EC 5.3.1.9), encoded by WP_014644114.1.
- ATP + D-Fructose 6-phosphate => ADP + D-Fructose 1,6-bisphosphate + H+ in the cytosol. Phosphofructokinase (EC 2.7.1.11), encoded by WP_014643997.1.
- D-Fructose 1,6-bisphosphate <=> Dihydroxyacetone phosphate + Glyceraldehyde 3-phosphate in the cytosol. Fructose-bisphosphate aldolase (EC 4.1.2.13), encoded by WP_014644348.1 or WP_014644853.1.
- Dihydroxyacetone phosphate <=> Glyceraldehyde 3-phosphate in the cytosol. Triose-phosphate isomerase (EC 5.3.1.1), encoded by WP_014644234.1.
- Glyceraldehyde 3-phosphate + NAD+ + Phosphate <=> 3-Phospho-D-glyceroyl phosphate + H+ + NADH in the cytosol. Glyceraldehyde-3-phosphate dehydrogenase (EC 1.2.1.59), encoded by WP_014644236.1.
- 3-Phospho-D-glyceroyl phosphate + H+ + NADPH => Glyceraldehyde 3-phosphate + NADP+ + Phosphate in the cytosol. Glyceraldehyde-3-phosphate dehydrogenase (NAD(P)+) (phosphorylating) (EC 1.2.1.59), encoded by WP_014643983.1.
- D-Fructose 1,6-bisphosphate + H2O => D-Fructose 6-phosphate + Phosphate in the cytosol. Fructose-bisphosphatase (EC 3.1.3.11), encoded by WP_014642843.1 or WP_014644146.1.
- D-Glycerate 2-phosphate <=> 3-Phospho-D-glycerate in the cytosol. Phosphoglycerate mutase (EC 5.4.2.12), encoded by WP_014641563.1 or WP_014644206.1.
- Glycogen => Branching glycogen in the cytosol. 1,4-alpha-glucan branching enzyme (glycogen -> bglycogen) (EC 2.4.1.18), encoded by WP_014645214.1.
- Branching glycogen => Glycogen in the cytosol. Glycogen debranching enzyme (bglycogen -> glycogen) (EC 2.4.1.18), no gene assigned.
- Glycogen + Phosphate => D-Glucose 1-phosphate in the cytosol. Glycogen phosphorylase, encoded by WP_014645210.1 or WP_014645214.1.
- ATP + D-Glucose 1-phosphate + H+ => ADPglucose + Diphosphate in the cytosol. Glucose-1-phosphate adenylyltransferase (EC 2.7.7.27), encoded by WP_014645212.1 or WP_014645213.1.
- ADPglucose => ADP + Glycogen + H+ in the cytosol. Glycogen synthase (ADPGlc) (EC 2.4.1.21), encoded by WP_014643496.1 or WP_014645211.1.